Organism: Phaeobacter gallaeciensis. Proteins placed by automatic annotation (unreviewed entries).

Member: phosphatidylglycerol--prolipoprotein diacylglyceryl transferase (EC 2.5.1.145). Genes: lgt,umpA (JL2886_03339, A0A1B0ZVU2)
  L-cysteinyl-[prolipoprotein] + a 1,2-diacyl-sn-glycero-3-phospho-(1'-sn-glycerol) = an S-1,2-diacyl-sn-glyceryl-L-cysteinyl-[prolipoprotein] + sn-glycerol 1-phosphate + H(+) [RHEA:56712]

Pathway: lipoprotein biosynthesis (diacylglyceryl transfer) (protein modification) in Phaeobacter gallaeciensis.
